Organism: Bartonella schoenbuchensis m07a. Proteins placed by automatic annotation (unreviewed entries).

Sub-pathway: N(2)-acetyl-L-ornithine from L-glutamate
Step 1 of 4: amino-acid N-acetyltransferase (EC 2.3.1.1); glutamate N-acetyltransferase (EC 2.3.1.35). Genes: argJ (m07a_02900, N6VC98)
  L-glutamate + acetyl-CoA = N-acetyl-L-glutamate + CoA + H(+) [RHEA:24292]
  N(2)-acetyl-L-ornithine + L-glutamate = N-acetyl-L-glutamate + L-ornithine [RHEA:15349]
Step 2 of 4: acetylglutamate kinase (EC 2.7.2.8). Genes: argB (m07a_00550, N6UR27)
  N-acetyl-L-glutamate + ATP = N-acetyl-L-glutamyl 5-phosphate + ADP [RHEA:14629]
Step 3 of 4: N-acetyl-gamma-glutamyl-phosphate reductase (EC 1.2.1.38). Genes: argC (m07a_05450, N6VKX0)
  N-acetyl-L-glutamate 5-semialdehyde + phosphate + NADP(+) = N-acetyl-L-glutamyl 5-phosphate + NADPH + H(+) [RHEA:21588]
Step 4 of 4: acetylornithine transaminase (EC 2.6.1.11). Genes: argD (m07a_00920, N6UJM2)
  N(2)-acetyl-L-ornithine + 2-oxoglutarate = N-acetyl-L-glutamate 5-semialdehyde + L-glutamate [RHEA:18049]

Sub-pathway: carbamoyl phosphate from bicarbonate
Step 1 of 1: carbamoyl-phosphate synthase (glutamine-hydrolyzing) (EC 6.3.5.5). Genes: carA (m07a_09290, N6UL28)
  hydrogencarbonate + L-glutamine + 2 ATP + H2O = carbamoyl phosphate + L-glutamate + 2 ADP + phosphate + 2 H(+) [RHEA:18633]
  L-glutamine + H2O = L-glutamate + NH4(+) [RHEA:15889]
Step 1 of 1: carbamoyl-phosphate synthase (glutamine-hydrolyzing) (EC 6.3.5.5); carbamoyl-phosphate synthase (ammonia) (EC 6.3.4.16). Genes: carB (m07a_09310, N6VAT9)
  hydrogencarbonate + L-glutamine + 2 ATP + H2O = carbamoyl phosphate + L-glutamate + 2 ADP + phosphate + 2 H(+) [RHEA:18633]
  hydrogencarbonate + NH4(+) + 2 ATP = carbamoyl phosphate + 2 ADP + phosphate + 2 H(+) [RHEA:18029]

Pathway: L-arginine biosynthesis (amino-acid biosynthesis) in Bartonella schoenbuchensis m07a.
